Cysteine Metabolism in Scytonema hofmannii PCC 7110
Subsystem of EMBL GEMs Scytonema hofmannii PCC 7110, a genome-scale metabolic model of Scytonema hofmannii PCC 7110. It holds 10 reactions and 16 genes.
The model file names no subsystems; reactions are grouped by the subsystem or pathway that their identifiers have in BiGG, VMH, KEGG or MetaCyc, so a group may be only a fragment of its pathway.

1. Alanyl aminopeptidase (cys-gly) (AMPTASECG), EC 3.4.13.18
   Cys-Gly + H2O -> L-Cysteine + Glycine  (cytosol)
   Genes: WP_017742946.1 or WP_017744235.1 or WP_017745905.1

2. Cysteine desulfurase (CYSDSF)
   L-Cysteine -> L-Alanine + Sulfur  (cytosol)
   Genes: WP_017745905.1

3. Cysteine transaminase (CYSTA), EC 2.6.1.3
   2-Oxoglutarate + L-Cysteine <-> L-Glutamate + Mercaptopyruvate  (cytosol)
   Genes: WP_017741532.1

4. Sulfate adenyltransferase (SADT2), EC 2.7.7.4
   ATP + GTP + H2O + Sulfate -> Adenosine 5'-phosphosulfate + GDP + Phosphate + Diphosphate  (cytosol)
   Genes: WP_017746071.1

5. Adenylyl-sulfate kinase (ADSK), EC 2.7.1.25
   Adenosine 5'-phosphosulfate + ATP -> ADP + H+ + 3'-Phosphoadenylyl sulfate  (cytosol)
   Genes: WP_017744126.1

6. Phosphoadenylyl-sulfate reductase (thioredoxin) (PAPSR), EC 1.8.4.8
   3'-Phosphoadenylyl sulfate + Reduced thioredoxin -> 2 H+ + Adenosine 3',5'-bisphosphate + Sulfite + Oxidized thioredoxin  (cytosol)
   Genes: WP_017740442.1 or WP_017741310.1 or WP_017743964.1

7. 3',5'-bisphosphate nucleotidase (BPNT), EC 3.1.3.7
   H2O + Adenosine 3',5'-bisphosphate -> AMP + Phosphate  (cytosol)
   Genes: WP_017746857.1 or WP_017748657.1

8. Phosphoadenylyl-sulfate reductase (glutaredoxin) (PAPSR2), EC 1.8.4.8
   Glutaredoxin (reduced) + 3'-Phosphoadenylyl sulfate -> Glutaredoxin (oxidized) + 2 H+ + Adenosine 3',5'-bisphosphate + Sulfite  (cytosol)
   Genes: WP_017746099.1

9. Serine O-acetyltransferase (SERAT), EC 2.3.1.30
   Acetyl-CoA + L-Serine <-> O-Acetyl-L-serine + CoA  (cytosol)
   Genes: WP_017740488.1 or WP_017740545.1

10. Cysteine synthase (CYSS), EC 2.5.1.65
   O-Acetyl-L-serine + Hydrogen sulfide -> Acetate + L-Cysteine + H+  (cytosol)
   Genes: WP_017744244.1 or WP_017747216.1